Organism: Elaeis guineensis
Source: MapMan bin assignment (PLAZA 5.0)

Synthetase (1):
p5.00_sc00004_p0303

Bifunctional dehydrogenase and cyclohydrolase (4):
p5.00_sc00008_p0287 p5.00_sc00009_p0026 p5.00_sc00013_p0175 p5.00_sc00014_p0063

Synthetase (1):
p5.00_sc00120_p0008

Reductase (2):
p5.00_sc00018_p0041, p5.00_sc00003_p0374

Cycloligase (1):
p5.00_sc00027_p0133

MapMan bin: Coenzyme metabolism > tetrahydrofolate metabolism > tetrahydrofolate (THF) interconversions
Identifier: 7.5.7
Parent bin: Coenzyme metabolism > tetrahydrofolate metabolism
Child terms with annotated genes: Coenzyme metabolism > tetrahydrofolate metabolism > tetrahydrofolate (THF) interconversions > 10-formyl-THF synthetase (1); Coenzyme metabolism > tetrahydrofolate metabolism > tetrahydrofolate (THF) interconversions > bifunctional 5,10-methylene-THF dehydrogenase and 5,10-methenyl-THF cyclohydrolase (4); Coenzyme metabolism > tetrahydrofolate metabolism > tetrahydrofolate (THF) interconversions > 5,10-methenyl-THF synthetase (1); Coenzyme metabolism > tetrahydrofolate metabolism > tetrahydrofolate (THF) interconversions > 5,10-methylene-THF reductase (2); Coenzyme metabolism > tetrahydrofolate metabolism > tetrahydrofolate (THF) interconversions > 5-formyl-THF cycloligase (1)
